Calvin cycle in Hibiscus syriacus

Class: Carbohydrate biosynthesis. Proteins placed by automatic annotation (unreviewed entries).

Member: phosphoribulokinase (EC 2.7.1.19). Genes: F3Y22_tig00116996pilonHSYRG00210 (A0A6A2WRW9), F3Y22_tig00110904pilonHSYRG00053 (A0A6A2ZDY2), F3Y22_tig00110816pilonHSYRG00066 (A0A6A2ZMF2), F3Y22_tig00110469pilonHSYRG00052 (A0A6A3AKI9), F3Y22_tig00010865pilonHSYRG00072 (A0A6A3C5U3), F3Y22_tig00005974pilonHSYRG00157 (A0A6A3CI89), F3Y22_tig00002237pilonHSYRG00923 (A0A6A3CUP0)
  D-ribulose 5-phosphate + ATP = D-ribulose 1,5-bisphosphate + ADP + H(+) [RHEA:19365]
